Organism: Tripterygium wilfordii
Source: MapMan bin assignment (PLAZA 5.0)

Genes assigned to this bin (2):
- TWI23G1270
- TWI56G0923

MapMan bin: DNA damage response > homologous recombination repair (HR) > Smc5-Smc6 complex > NSE1-NSE3-NSE4 subcomplex > component NSE3
Identifier: 14.3.6.2.3
Parent bin: DNA damage response > homologous recombination repair (HR) > Smc5-Smc6 complex > NSE1-NSE3-NSE4 subcomplex
